451644.16 (emmamglass/ProbioticsAndWomensHealth): Lysine degradation
Organism: Mycolicibacterium senegalense
5 reactions and 24 genes.
The model file names no subsystems; reactions are grouped by the subsystem or pathway that their identifiers have in BiGG, VMH, KEGG or MetaCyc, so a group may be only a fragment of its pathway.
Identifiers like mft:XA26_32950 are KEGG genes, often of other species, which seem to stand in for this genome's matching genes.

reaction | equation | compartment | EC | gene rule | PMID
2,5-Diaminohexanoate:NAD+ oxidoreductase (deaminating) | 2,5-Diaminohexanoate + H2O + NAD <=> 2-Amino-5-oxohexanoate + NADH + NH3 + H+ | cytosol | 1.4.1.12 | mft:XA26_32950 or myv:G155_18775 or myv:G155_02800 or mft:XA26_12380 or mft:XA26_12390 or mft:XA26_13190 or myv:G155_23045 or myv:G155_06265 or msp:Mspyr1_49580 or myv:G155_19500 or actw:F7P10_38010 or mdu:MDUV_00200 or myv:G155_01565 or mphl:MPHLCCUG_02125 | -
2,5-Diaminohexanoate:NADP+ oxidoreductase (deaminating) | H2O + NADP + 2,5-Diaminohexanoate <=> NADPH + NH3 + H+ + 2-Amino-5-oxohexanoate | cytosol | 1.4.1.12 | mft:XA26_32950 or myv:G155_18775 or myv:G155_02800 or mft:XA26_12380 or mft:XA26_12390 or mft:XA26_13190 or myv:G155_23045 or myv:G155_06265 or msp:Mspyr1_49580 or myv:G155_19500 or actw:F7P10_38010 or mdu:MDUV_00200 or myv:G155_01565 or mphl:MPHLCCUG_02125 | -
glutarate-semialdehyde:NAD+ oxidoreductase | 5-Oxopentanoate + H2O + NAD <=> Glutarate + NADH + 2 H+ | cytosol | 1.2.1.20 | hdl:HALDL1_15620 or mft:XA26_58440 or mdx:BTO20_02875 or mft:XA26_09330 or myv:G155_24585 or mft:XA26_05210 or myv:G155_07890 | -
L-lysine 6-monooxygenase (NADPH) | NADPH + O2 + L-Lysine => H2O + NADP + N6-Hydroxy-L-lysine | cytosol | 1.14.13.59 | chro:CXB49_00465 | -
Acetyl-CoA:N6-hydroxy-L-lysine 6-acetyltransferase | N6-Hydroxy-L-lysine + Acetyl-CoA => N6-Acetyl-N6-hydroxylysine + CoA | cytosol | 2.3.1.102 | srn:A4G23_04769 or samb:SAM23877_5504 | -

Genes: mft:XA26_32950, myv:G155_18775, myv:G155_02800, mft:XA26_12380, mft:XA26_12390, mft:XA26_13190, myv:G155_23045, myv:G155_06265, msp:Mspyr1_49580, myv:G155_19500, actw:F7P10_38010, mdu:MDUV_00200, myv:G155_01565, mphl:MPHLCCUG_02125, hdl:HALDL1_15620, mft:XA26_58440, mdx:BTO20_02875, mft:XA26_09330, myv:G155_24585, mft:XA26_05210, myv:G155_07890, srn:A4G23_04769, samb:SAM23877_5504, chro:CXB49_00465